chlorophyll a degradation I

Organism: Brassica rapa FPsc
Source: Brapa_FPscCyc table of 20180702 (computationally predicted pathway/genome database)

Steps:
1. chlorophyll a + H2O => H+ + chlorophyllide a + phytol (EC 3.1.1.14; RXN-7738)
   enzyme: chlorophyllase, encoded by Brara.B02762, Brara.F01393, Brara.I01801
2. chlorophyllide a + 2 H+ => pheophorbide a + Mg2+ (EC 4.99.1.10; RXN-7739)
   no enzyme is linked to this step in the database
3. pheophorbide a + dioxygen + 2 reduced ferredoxin [iron-sulfur] cluster + 2 H+ => epoxypheophorbide a + H2O + 2 oxidized ferredoxin [iron-sulfur] cluster (RXN-17252)
   enzyme: pheophorbide a oxygenase, encoded by Brara.A01558, Brara.A02341, Brara.C02464
4. epoxypheophorbide a + H2O => red chlorophyll catabolite (RXN-17253; spontaneous)
5. red chlorophyll catabolite + 2 reduced ferredoxin [iron-sulfur] cluster + 2 H+ => primary fluorescent chlorophyll catabolite + 2 oxidized ferredoxin [iron-sulfur] cluster (EC 1.3.7.12; RXN-7741)
   enzyme: red chlorophyll catabolite reductase, encoded by Brara.A00166
6. pheophorbide a + H2O + H+ => pyropheophorbide a + methanol + CO2 (EC 3.1.1.82; 3.1.1.82-RXN)
   enzyme: pheophorbidase, encoded by Brara.A01869, Brara.H00557, Brara.H00873
   follows step 2

Genes (10): Brara.B02762, Brara.F01393, Brara.I01801, Brara.A01558, Brara.A02341, Brara.C02464, Brara.A00166, Brara.A01869, Brara.H00557, Brara.H00873

Identifier: PWY-5098
Pathway class: Chlorophyll a Degradation
Evidence in the reference record: computational

Summary (from the reference record of this pathway):
General Information: Chlorophyll degradation, corresponding to the loss of green color, is an integral part of leaf senescence and fruit ripening [PMID 16113212, 15012204, 10767575, 12675736]. Chlorophyll degradation occurs in plastids and is divided into early steps which are common to all plants and lead to the production of a colourless, blue-fluorescing intermediate (primary fluorescent chlorophyll catabolite or pFCC) via the formation of a red chlorophyll catabolite (RCC). The final steps of chlorophyll catabolism are species-specific and involve a diversity of modifications of pFCC before the catabolites are finally stored in the vacuole in the form of NCCs [PMID 15012204, 16448336]. NCCs share a common tetrapyrrolic skeleton with an oxygenolytically opened porphyrin macrocycle, with peripheral, species-specific modification at several side chains within different NCCs. The final conversion of modified FCCs to NCCs is a non-enzymatic reaction catalyzed by the acidic vacuolar pH. Enzymatic steps: One of the first step of chlorophyll degradation is dephytylation, or removal of the phytol moiety of the compound. A substantial portion of this phytol remains esterified with fatty acids and with acetic acid, whilst the rest is photooxidatively converted into various isoprenoid compounds. This step is catalyzed by chlorophyllases which have been described in several plants species (for review see [PMID 16448336]) and acts primarily on chlorophyll a. The second enzyme of the pathway, Mg dechelatase, remains elusive. This enzyme catalyzes the release of Mg2+ from chlorophyllide a in exchange from two protons to form pheophorbide a. Since the purification of the protein has been unsuccessful and has led to the detection of a low-molecular-weight compound rather than a protein, the removal of Mg2+ from chlorophyllide a has been postulated to be performed by a 'Mg-dechelating substance', or MCS. It is uncertain whether MCS represents an active cofactor of Mg-dechelatase. The structure of either Mg-dechelatase or MCS remains to be determined [PMID 16448336]. The next two steps are decisive in the loss of green colour. The ring-opening of, and production of the first identifiable colourless product pFCC from pheophorbide a requires two proteins from gerontoplasts membranes and stroma. Opening of the ring through oxygenolysis of pheophorbide a is catalyzed by the membrane-localized, nonheme iron-containing monooxygenase, pheophorbide a oxygenase (PaO) which yields red bilin RCC. This compound is channeled to RCCR which further reduces it to form pFCC. Both enzymes use reduced ferredoxin as immediate electron donor[PMID 15012204].
